Thiamine diphosphate biosynthesis in Empedobacter tilapiae

Class: Cofactor biosynthesis. Proteins placed by automatic annotation (unreviewed entries).

Sub-pathway: thiamine diphosphate from thiamine phosphate
Step 1 of 1: thiamine-phosphate kinase (EC 2.7.4.16). Genes: thiL (E4J94_10295, A0A4Z1BM33)
  thiamine phosphate + ATP = thiamine diphosphate + ADP [RHEA:15913]
